FAD biosynthesis in Duganella aquatilis

Class: Cofactor biosynthesis. Proteins placed by automatic annotation (unreviewed entries).

Sub-pathway: FAD from FMN
Step 1 of 1: FAD synthase (EC 2.7.7.2); riboflavin kinase (EC 2.7.1.26). Genes: GJ698_04090 (A0A844D7P9)
  FMN + ATP + H(+) = FAD + diphosphate [RHEA:17237]
  riboflavin + ATP = FMN + ADP + H(+) [RHEA:14357]
